Organism: Shuttleworthella satelles DSM 14600. Proteins placed by automatic annotation (unreviewed entries).

Member: D-alanine--D-alanine ligase (EC 6.3.2.4). Genes: ddl (GCWU000342_01751, C4GCQ7)
  2 D-alanine + ATP = D-alanyl-D-alanine + ADP + phosphate + H(+) [RHEA:11224]
Member: UDP-N-acetylmuramate dehydrogenase (EC 1.3.1.98). Genes: murB (GCWU000342_01661, C4GCG7)
  UDP-N-acetyl-alpha-D-muramate + NADP(+) = UDP-N-acetyl-3-O-(1-carboxyvinyl)-alpha-D-glucosamine + NADPH + H(+) [RHEA:12248]
Member: glutamate racemase (EC 5.1.1.3). Genes: murI (GCWU000342_02301, C4GDX5)
  L-glutamate = D-glutamate [RHEA:12813]
Member: UDP-N-acetylmuramoyl-L-alanine--D-glutamate ligase (EC 6.3.2.9). Genes: murD (GCWU000342_01454, C4GAA9)
  UDP-N-acetyl-alpha-D-muramoyl-L-alanine + D-glutamate + ATP = UDP-N-acetyl-alpha-D-muramoyl-L-alanyl-D-glutamate + ADP + phosphate + H(+) [RHEA:16429]
Member: UDP-N-acetylglucosamine 1-carboxyvinyltransferase (EC 2.5.1.7). Genes: murA (GCWU000342_01867, C4GD23)
  phosphoenolpyruvate + UDP-N-acetyl-alpha-D-glucosamine = UDP-N-acetyl-3-O-(1-carboxyvinyl)-alpha-D-glucosamine + phosphate [RHEA:18681]
Member: UDP-N-acetylmuramate--L-alanine ligase (EC 6.3.2.8). Genes: murC (GCWU000342_02250, C4GDS6)
  UDP-N-acetyl-alpha-D-muramate + L-alanine + ATP = UDP-N-acetyl-alpha-D-muramoyl-L-alanine + ADP + phosphate + H(+) [RHEA:23372]
Member: peptidoglycan glycosyltransferase (EC 2.4.99.28). Genes: GCWU000342_01653 (C4GCF9), GCWU000342_01891 (C4GD46)
  [GlcNAc-(1->4)-Mur2Ac(oyl-L-Ala-gamma-D-Glu-L-Lys-D-Ala-D-Ala)](n)-di-trans,octa-cis-undecaprenyl diphosphate + beta-D-GlcNAc-(1->4)-Mur2Ac(oyl-L-Ala-gamma-D-Glu-L-Lys-D-Ala-D-Ala)-di-trans,octa-cis-undecaprenyl diphosphate = [GlcNAc-(1->4)-Mur2Ac(oyl-L-Ala-gamma-D-Glu-L-Lys-D-Ala-D-Ala)](n+1)-di-trans,octa-cis-undecaprenyl diphosphate + di-trans,octa-cis-undecaprenyl diphosphate + H(+) [RHEA:23708]
Member: UDP-N-acetylmuramoyl-tripeptide--D-alanyl-D-alanine ligase (EC 6.3.2.10). Genes: murF (GCWU000342_01750, C4GCQ6)
  D-alanyl-D-alanine + UDP-N-acetyl-alpha-D-muramoyl-L-alanyl-gamma-D-glutamyl-meso-2,6-diaminopimelate + ATP = UDP-N-acetyl-alpha-D-muramoyl-L-alanyl-gamma-D-glutamyl-meso-2,6-diaminopimeloyl-D-alanyl-D-alanine + ADP + phosphate + H(+) [RHEA:28374]
Member: phospho-N-acetylmuramoyl-pentapeptide-transferase (EC 2.7.8.13). Genes: mraY (GCWU000342_01455, C4GAB0)
  UDP-N-acetyl-alpha-D-muramoyl-L-alanyl-gamma-D-glutamyl-meso-2,6-diaminopimeloyl-D-alanyl-D-alanine + di-trans,octa-cis-undecaprenyl phosphate = di-trans,octa-cis-undecaprenyl diphospho-N-acetyl-alpha-D-muramoyl-L-alanyl-D-glutamyl-meso-2,6-diaminopimeloyl-D-alanyl-D-alanine + UMP [RHEA:28386]
Other members. Genes: GCWU000342_00800 (C4G9Z5), murE (GCWU000342_00807, C4GA02), GCWU000342_01384 (C4GBT1)

Pathway: peptidoglycan biosynthesis (cell wall biogenesis) in Shuttleworthella satelles DSM 14600.
